Organism: Desulfobacula toluolica Tol2, genome GCF_000307105.1 (Thermodesulfobacteriota); 18 of 27 orthologous groups of one pathway present.

- FimT, Type IV pilus assembly protein FimT or FimU (COG4970): TOL2_RS07445 (WP_041279350.1, 168 aa), TOL2_RS23635 (WP_014957629.1, 188 aa)
- GspC, Type II secretion system/type IV pili GspC/PulC/PilP protein, contains PDZ domain (COG3031): TOL2_RS07470 (WP_014956898.1, 295 aa)
- GspD, Type II/type III secretion systems/type IV pilus secretin GspD/PulD/PilQ/YscC/InvG/EscC/HrcC,GspD/ SctC family (COG1450): TOL2_RS07475 (WP_014956899.1, 658 aa)
- GspE, Type II secretion system/type IV pilus assembly ATPase GspE/PulE/PilB (COG2804): TOL2_RS03830 (WP_014956225.1, 568 aa), TOL2_RS07185 (WP_014956843.1, 607 aa), TOL2_RS07480 (WP_014956900.1, 570 aa), TOL2_RS13130 (WP_014957912.1, 734 aa)
- GspF, Type II secretion system/type IV pilus membrane platform protein GspF/PulF/PilC (COG1459): TOL2_RS03835 (WP_014956226.1, 400 aa), TOL2_RS07495 (WP_014956903.1, 405 aa), TOL2_RS10780 (WP_014957501.1, 403 aa)
- GspL, Type II secretion system/type IV pilus alignment protein GspL/PulL/PilM (COG4972): TOL2_RS03190 (WP_014956108.1, 352 aa), TOL2_RS03805 (WP_014956220.1, 580 aa), TOL2_RS07455 (WP_014956895.1, 496 aa)
- GspM, Type II secretion system/type IV pilus alignment protein GspM/PulM/PilN (COG3166): TOL2_RS03195 (WP_014956109.1, 195 aa)
- GspO, Type II secretion system/type IV prepilin peptidase GspO/PulO/PilD (COG1989): TOL2_RS07360 (WP_014956876.1, 266 aa), TOL2_RS12235 (WP_014957750.1, 189 aa)
- GspO, Type II secretion system/type IV prepilin peptidase GspO/PulO/PilD (COG2165): TOL2_RS03840 (WP_085929932.1, 145 aa), TOL2_RS03855 (WP_014956230.1, 143 aa), TOL2_RS07435 (WP_014956891.1, 245 aa), TOL2_RS07450 (WP_014956894.1, 148 aa)
- ComE, Type II secretion system/DNA uptake membrane channel ComE/HofQ (COG4796): TOL2_RS03210 (WP_014956112.1, 776 aa), TOL2_RS03820 (WP_014956223.1, 565 aa)
- PilO, Type II secretion system/type IV pilus alignment protein PilO (COG3167): TOL2_RS03200 (WP_014956110.1, 214 aa)
- PilA, Type IV pilus major pilin PilA (COG4969): TOL2_RS25780 (WP_014957608.1, 71 aa)
- PilF, Type IV pilus assembly pilotin PilF, contains TPR repeats (COG3063): TOL2_RS03215 (WP_014956113.1, 251 aa), TOL2_RS03710 (WP_014956201.1, 762 aa), TOL2_RS04170 (WP_014956288.1, 306 aa), TOL2_RS06920 (WP_232508086.1, 433 aa), TOL2_RS12040 (WP_014957714.1, 760 aa), TOL2_RS15860 (WP_014958337.1, 697 aa), TOL2_RS16005 (WP_014958364.1, 608 aa)
- PilT, Type IV pilus retraction ATPase PilT/PilU (COG2805): TOL2_RS03110 (WP_014956093.1, 360 aa), TOL2_RS03115 (WP_014956094.1, 386 aa), TOL2_RS09145 (WP_014957208.1, 400 aa)
- PilV, Type IV pilus minor pilin/pseudopilin PilV (COG4967): TOL2_RS07440 (WP_041279349.1, 164 aa), TOL2_RS11615 (WP_014957631.1, 188 aa)
- PilW, Type IV pilus minor pilin/pseudopilin PilW (COG4966): TOL2_RS11610 (WP_014957630.1, 235 aa)
- PilX, Type IV pilus assembly protein PilX (COG4726): TOL2_RS11620 (WP_041279456.1, 188 aa)
- PilY1, Type IV pilus tip-associated adhesin PilY1 (COG3419): TOL2_RS11625 (WP_041279457.1, 1508 aa)
Not found in this genome: EpsS (COG6003), GspN (COG6001), GspS (COG6002), PulJ (COG4795), FimV (COG3170), PilE (COG4968), PilJ (COG6004), PilX2 (COG6006), PilY2 (COG6005)

Pathway or system: Type II secretion/Type IV pili.
